One subsystem of EMBL GEMs Gemmobacter nectariphilus DSM 15620, a genome-scale metabolic model of Gemmobacter nectariphilus DSM 15620: 16 reactions and 12 genes.
The model file names no subsystems; reactions are grouped by the subsystem or pathway that their identifiers have in BiGG, VMH, KEGG or MetaCyc, so a group may be only a fragment of its pathway.

reaction | equation | compartment | EC | gene rule | PMID
Homoserine O trans acetylase | Acetyl-CoA + L-Homoserine ⇌ Coenzyme A + O Acetyl L homoserine | cytosol | 2.3.1.31 | WP_028029019.1 or WP_028031396.1 | -
O acetylhomoserine  thiol  lyase | Hydrogen sulfide + O Acetyl L homoserine → Acetate + H+ + L-Homocysteine | cytosol | 2.5.1.49 | WP_028028522.1 or WP_028029019.1 | -
Adenosylhomocysteinase | S-Adenosyl-L-homocysteine + H2O ⇌ Adenosine + L-Homocysteine | cytosol | 3.3.1.1 | WP_028031618.1 | -
Methionine synthase | 5-Methyltetrahydrofolate + L-Homocysteine → H+ + L-Methionine + 5,6,7,8-Tetrahydrofolate | cytosol | 2.1.1.13 | WP_028029415.1 | -
Methionine adenosyltransferase | ATP + H2O + L-Methionine → S-Adenosyl-L-methionine + Phosphate + Diphosphate | cytosol | 2.5.1.6 | WP_028031782.1 | -
Cytosine 5 methyltransferase | S-Adenosyl-L-methionine + Cytosine ⇌ S-Adenosyl-L-homocysteine + H+ + 5-Methylcytosine | cytosol | 2.1.1.37 | WP_084451058.1 | -
Methionine g lyase | H2O + L-Methionine → 2-Oxobutanoate + Ammonium + Methanethiol | cytosol | 4.4.1.11 | WP_028028522.1 | -
Methionine oxidation (spontaneous) | Hydrogen peroxide + L-Methionine → H2O + L-Methionine Sulfoxide | cytosol | - | none (spontaneous) | -
L-methionine-S-oxide reductase | L-Methionine Sulfoxide + Reduced thioredoxin → H2O + L-Methionine + Oxidized thioredoxin | cytosol | 1.8.4.14 | (WP_028028638.1 and WP_028029157.1) or (WP_028028638.1 and WP_028031594.1) | -
Methionine oxidation 2 (spontaneous) | Hydrogen peroxide + L-Methionine → H2O + L-methionine-R-sulfoxide | cytosol | - | none (spontaneous) | -
L-methionine-R-sulfoxide reductase | L-methionine-R-sulfoxide + Reduced thioredoxin → H2O + L-Methionine + Oxidized thioredoxin | cytosol | 1.8.4.14 | (WP_028029157.1 and WP_035024733.1) or (WP_028031594.1 and WP_035024733.1) | -
METS | 5-Methyltetrahydrofolate + L-Homocysteine → L-Methionine + 5,6,7,8-Tetrahydrofolate | cytosol | 2.1.1.13 | WP_028029415.1 | -
Homoserine O-succinyltransferase | L-Homoserine + Succinyl-CoA → Coenzyme A + O-Succinyl-L-homoserine | cytosol | 2.3.1.46 | WP_028031396.1 | -
O-succinylhomoserine lyase (L-cysteine) | L-Cysteine + O-Succinyl-L-homoserine → L-Cystathionine + H+ + Succinate | cytosol | 2.5.1.48 | WP_028028522.1 or WP_028029019.1 | -
Cystathionine b-lyase | L-Cystathionine + H2O → L-Homocysteine + Ammonium + Pyruvate | cytosol | 4.4.1.8 | WP_028028522.1 or WP_028029019.1 or WP_028029362.1 | -
O-succinylhomoserine lyase (H2S) | Hydrogen sulfide + O-Succinyl-L-homoserine → H+ + L-Homocysteine + Succinate | cytosol | 2.5.1.48 | WP_028029019.1 | -

Genes: WP_028031618.1, WP_028028522.1, WP_028029019.1, WP_028029362.1, WP_084451058.1, WP_028031396.1, WP_028031782.1, WP_028029415.1, WP_028028638.1, WP_028029157.1, WP_028031594.1, WP_035024733.1

Subsystem: Methionine Metabolism